Organism: Actinopolymorpha singaporensis. Proteins placed by automatic annotation (unreviewed entries).

Sub-pathway: alpha-ribazole from 5,6-dimethylbenzimidazole
Step 1 of 2: nicotinate-nucleotide--dimethylbenzimidazole phosphoribosyltransferase (EC 2.4.2.21). Genes: cobT (SAMN04489717_2662, A0A1H1S446)
  5,6-dimethylbenzimidazole + nicotinate beta-D-ribonucleotide = alpha-ribazole 5'-phosphate + nicotinate + H(+) [RHEA:11196]

Pathway: alpha-ribazole biosynthesis (nucleoside biosynthesis) in Actinopolymorpha singaporensis.
